Target: Usp3
Organism: Rattus norvegicus (translated from human by orthology)
Identifier: A0A8I6A351

Regulation collected from pathway and interaction resources:
A0A0G2JSI8 regulates transcription of Usp3 [HTRIdb; PMID 20610535]
Foxp3 regulates transcription of Usp3 [HTRIdb; PMID 20554955]
Binding partners, no direction known: Ubc [BioGRID, HINT; PMID 10480896, 28190767, 29576527, 34642328, 36114200]